Organism: Gallus gallus

Inferred computationally, by protein orthology, from the curated human pathway; names of forms and residue numbers follow that pathway's proteins.

Steps in order:

Step 1. Formation of caspase-1 p10/p20 dimer
Reaction: CASP1(317-404) + CASP1(120-297) => CASP1(120-197):CASP1(317-404)
Takes place in: cytosol
Where:
  CASP1(120-197):CASP1(317-404) = complex of CASP1(317-404), CASP1(120-297)
References, PMID: 8044845
Followed by: step 2

Step 2. Caspase-1 active tetramer formation
Reaction: 2 CASP1(120-197):CASP1(317-404) => Caspase-1 tetramer
Takes place in: cytosol
Where:
  Caspase-1 tetramer = complex of 2 CASP1(120-197):CASP1(317-404)
References, PMID: 8044845
Followed by: step 3
Leads on, in another pathway, to: CASP1 cleaves GSDMD

Step 3. Interleukin-1 family precursors are cleaved by caspase-1
Reaction: IL1B(1-269) => IL1B(1-116) + IL1B(117-269)
Takes place in: cytosol
Catalyst: Caspase-1 tetramer, cysteine-type endopeptidase activity (EC 3.4.22.-)
Positive regulators: NFKB1(1-433), NFKB2(1-454):RELA [nucleoplasm]
Where:
  NFKB1(1-433), NFKB2(1-454):RELA = complex of NFKB1, NFKB2, RELA
  NFKB1, NFKB2 = any of NFKB1(1-433), NFKB2(1-454)
References, PMID: 9121587, 12752666, 1574116, 8999548
Followed by: step 4

Step 4. Interleukin-1 family are secreted
Reaction: IL1B(117-269) [cytosol] => IL1B [extracellular region]
Positive regulators: GSDMD pore complex [plasma membrane]
Where:
  GSDMD pore complex = complex of 3 GSDMD oligomer:PIPs
  GSDMD oligomer:PIPs = complex of PIPs, 3 GSDMA(1-275)
  PIPs = any of PIP3, PIP2, PI4P
  PIP3 = 1-phosphatidyl-1D-myo-inositol 3,4,5-trisphosphate(7-)
  PIP2 = 1-phosphatidyl-1D-myo-inositol 4,5-bisphosphate(5-)
  PI4P = 1-phosphatidyl-1D-myo-inositol 4-phosphate
References, PMID: 29571971, 27071119, 15192144, 12660148, 24201029, 19250700, 11728343, 24453255, 20495003, 17641058, 30352992
Leads on, in another pathway, to: Interleukin-1 receptor type 2 binds Interleukin 1; IL1B,Myr82K-Myr83K-IL1A:IL1R1

Participating genes (6): CASP1, GSDMA, IL1B, NFKB1, NFKB2, RELA

These steps make up the pathway: Interleukin-1 processing
Reactome R-GGA-448706

Part of: Interleukin-1 family signaling

References, PMID: 12626557, 10233156, 2328723, 1574116, 11728343, 17284521, 15530394